Organism: Tarenaya hassleriana
Source: MapMan bin assignment (PLAZA 5.0)

Genes assigned to this bin (3):
- THA.LOC104799494
- THA.LOC104802473
- THA.LOC104817213

MapMan bin: Protein translocation > endoplasmic reticulum > co-translational insertion system > Sec61 subcomplex > subunit beta
Identifier: 23.3.1.3.2
Parent bin: Protein translocation > endoplasmic reticulum > co-translational insertion system > Sec61 subcomplex
